Anaplerotic Reactions in Hydrobacter penzbergensis DSM 25353
Subsystem of EMBL GEMs Hydrobacter penzbergensis DSM 25353, a genome-scale metabolic model of Hydrobacter penzbergensis DSM 25353. It holds 5 reactions and 5 genes.
The model file names no subsystems; reactions are grouped by the subsystem or pathway that their identifiers have in BiGG, VMH, KEGG or MetaCyc, so a group may be only a fragment of its pathway.

1. Malic enzyme (NADP) (ME2), EC 1.1.1.40
   L-Malate + NADP+ => CO2 + NADPH + Pyruvate  (cytosol)
   Genes: WP_092723657.1

2. Inorganic diphosphatase (PPA), EC 3.6.1.1
   H2O + Diphosphate => H+ + 2 Phosphate  (cytosol)
   Genes: WP_092722601.1 or WP_092723929.1

3. Inorganic triphosphatase (PPA2), EC 3.6.1.25
   H2O + Inorganic triphosphate => H+ + Phosphate + Diphosphate  (cytosol)
   Genes: WP_092722601.1

4. Phosphoenolpyruvate carboxylase (PPC), EC 4.1.1.31
   CO2 + H2O + Phosphoenolpyruvate => H+ + Oxaloacetate + Phosphate  (cytosol)
   Genes: WP_092723191.1

5. Phosphoenolpyruvate carboxykinase (PPCK), EC 4.1.1.49
   ATP + Oxaloacetate => ADP + CO2 + Phosphoenolpyruvate  (cytosol)
   Genes: WP_092721763.1